Organism: Luteipulveratus halotolerans. Proteins placed by automatic annotation (unreviewed entries).

Sub-pathway: acetyl-CoA from acetate
Step 1 of 2: acetate kinase (EC 2.7.2.1). Genes: ackA (VV01_21230, A0A0L6CMY6)
  acetate + ATP = acetyl phosphate + ADP [RHEA:11352]
Step 2 of 2: phosphate acetyltransferase (EC 2.3.1.8). Genes: VV01_21225 (A0A0L6CMQ6)
  acetyl-CoA + phosphate = acetyl phosphate + CoA [RHEA:19521]

Pathway: acetyl-CoA biosynthesis (metabolic intermediate biosynthesis) in Luteipulveratus halotolerans.
